One subsystem of Path2Models BMID000000141731, a genome-scale metabolic model of Plasmodium berghei (strain Anka): 1 reaction.
The model assigns no subsystems; reactions are grouped by the KEGG pathway of their KEGG reaction, so a group may be only a fragment of its pathway. Arrows are two-way because the pipeline did not curate directions.

1. acetaldehyde:NAD+ oxidoreductase (CoA-acetylating), EC 1.2.1.10
   H(+) + NADH(2-) + acetyl-CoA(4-) ⇌ CoA + acetaldehyde + NAD(+)  (intracellular)

Subsystem: Xylene degradation